MapMan bin: Protein modification > cysteine disulfide formation > apoplast > atypical quiescin sulfhydryl oxidase (QSOX)
Species: Schrenkiella parvula
Database: MapMan bin assignment (PLAZA 5.0)
Identifier: 18.12.4.1
Parent bin: Protein modification > cysteine disulfide formation > apoplast

Genes assigned to this bin (2):
- Sp1g13410
- Sp2g12730
